MapMan bin: Chromatin organisation > DNA methylation > ROS1-mediated DNA demethylation
Species: Selaginella moellendorffii
Database: MapMan bin assignment (PLAZA 5.0)
Identifier: 12.5.3
Parent bin: Chromatin organisation > DNA methylation
Child terms with annotated genes: Chromatin organisation > DNA methylation > ROS1-mediated DNA demethylation > methylcytosine-specific DNA glycosylase (ROS1) (1); Chromatin organisation > DNA methylation > ROS1-mediated DNA demethylation > ROS1-recruitment complex (2); Chromatin organisation > DNA methylation > ROS1-mediated DNA demethylation > regulatory factor (MEM1) (1)

Chromatin organisation > DNA methylation > ROS1-mediated DNA demethylation > methylcytosine-specific DNA glycosylase (ROS1) (1):
SMO301G0038

Chromatin organisation > DNA methylation > ROS1-mediated DNA demethylation > ROS1-recruitment complex (2):
SMO146G0332, SMO228G0014

Chromatin organisation > DNA methylation > ROS1-mediated DNA demethylation > regulatory factor (MEM1) (1):
SMO358G0737
